Phospholipid metabolism in Streptomyces liangshanensis

Class: Lipid metabolism. Proteins placed by automatic annotation (unreviewed entries).

Member: CDP-diacylglycerol--glycerol-3-phosphate 1-phosphatidyltransferase (EC 2.7.8.5). Genes: pgsA (HA039_08485, A0A6G9GWF8)
  a CDP-1,2-diacyl-sn-glycerol + sn-glycerol 3-phosphate = a 1,2-diacyl-sn-glycero-3-phospho-(1'-sn-glycero-3'-phosphate) + CMP + H(+) [RHEA:12593]
Other members. Genes: HA039_29260 (A0A6G9H6X4)
